Tricarboxylic acid cycle in Adlercreutzia hattorii

Class: Carbohydrate metabolism. Proteins placed by automatic annotation (unreviewed entries).

Other members. Genes: ADCFC_21720 (A0A6F8SNI9)
